Organism: Clostridium colicanis DSM 13634. Proteins placed by automatic annotation (unreviewed entries).

Sub-pathway: indole and pyruvate from L-tryptophan
Step 1 of 1: tryptophanase (EC 4.1.99.1). Genes: tnaA2 (CLCOL_22290, A0A151AKI0)
  L-tryptophan + H2O = indole + pyruvate + NH4(+) [RHEA:19553]

Pathway: L-tryptophan degradation via pyruvate pathway (amino-acid degradation) in Clostridium colicanis DSM 13634.
